# FLRT2
Organism: Gallus gallus

Receptors in cell-cell communication lists:
- ADGRL2: listed by ConnectomeDB2025; inferred from the human pair; PMID 22405201, 34581723
- ADGRL3: listed by ConnectomeDB2025; inferred from the human pair; PMID 22405201, 30477585
- FLRT2: listed by ConnectomeDB2025; inferred from the human pair; PMID 16440004
- ITGB4: listed by ConnectomeDB2025; inferred from the human pair; PMID 38587072
- UNC5A: listed by ConnectomeDB2025; inferred from the human pair; PMID 26633812
- UNC5B: listed by ConnectomeDB2025; inferred from the human pair; PMID 21673655, 26633812, 28576770
- UNC5C (Netrin receptor UNC5C): listed by ConnectomeDB2025; inferred from the human pair; PMID 26633812
- UNC5D: listed by ConnectomeDB2025; inferred from the human pair; PMID 21673655, 26633812